Pathway: Valine, leucine and isoleucine biosynthesis - Bombus bifarius (two-form bumblebee)
KEGG pathway bbif00290
Organism: Bombus bifarius (two-form bumblebee) (Eukaryotes > Animals > Insects > Hymenoptera)
Projected from a reference pathway through KEGG orthologs, so not all of it need apply to this organism.
Class: Metabolism > Amino acid metabolism

## Reactions
3-Methyl-2-oxobutanoic acid => L-Valine. L-Valine + 2-Oxoglutarate <=> 3-Methyl-2-oxobutanoic acid + L-Glutamate (R01214, EC 2.6.1.42). Catalysed by branched-chain amino acid aminotransferase: Bcat (117211883).
(S)-3-Methyl-2-oxopentanoic acid => L-Isoleucine. L-Isoleucine + 2-Oxoglutarate <=> (S)-3-Methyl-2-oxopentanoic acid + L-Glutamate (R02199, EC 2.6.1.42). Catalysed by branched-chain amino acid aminotransferase: Bcat.
L-Threonine => 2-Oxobutanoate. L-Threonine <=> 2-Oxobutanoate + Ammonia (R00996, EC 4.3.1.19). Catalysed by threonine dehydratase: Srr (117205044).
L-Leucine <=> 4-Methyl-2-oxopentanoate. L-Leucine + 2-Oxoglutarate <=> 4-Methyl-2-oxopentanoate + L-Glutamate (R01090, EC 2.6.1.42). Catalysed by branched-chain amino acid aminotransferase: Bcat.
